FAD biosynthesis in Gluconobacter roseus NBRC 3990

Class: Cofactor biosynthesis. Proteins placed by automatic annotation (unreviewed entries).

Sub-pathway: FAD from FMN
Step 1 of 1: FAD synthase (EC 2.7.7.2); riboflavin kinase (EC 2.7.1.26). Genes: GRO01_25120 (A0A4Y3MAM1)
  FMN + ATP + H(+) = FAD + diphosphate [RHEA:17237]
  riboflavin + ATP = FMN + ADP + H(+) [RHEA:14357]
